# Glycerolipid metabolism - Kwoniella shandongensis
KEGG pathway ksn00561
Organism: Kwoniella shandongensis (Eukaryotes > Fungi > Basidiomycetes > Tremellomycetes)
Projected from a reference pathway through KEGG orthologs, so not all of it need apply to this organism.
Only part of this genome's gene assignments is listed here.
Class: Metabolism > Lipid metabolism

[Acylglycerol degradation (module M00098, complete in this genome)]
Step 1: Triacylglycerol => 1,2-Diacyl-sn-glycerol. Triacylglycerol + H2O <=> 1,2-Diacyl-sn-glycerol + Fatty acid (R02250, EC 3.1.1.3). Catalysed by triacylglycerol lipase: CI109_101105 (43586875), CI109_104663 (43590126); lipase ATG15: CI109_101007 (43586776).
Step 2: 1,2-Diacyl-sn-glycerol => 1-Acylglycerol. 1,2-Diacyl-sn-glycerol + H2O <=> 1-Acylglycerol + Fatty acid (R02687, EC 3.1.1.3). Catalysed by triacylglycerol lipase: CI109_101105, CI109_104663; lipase ATG15: CI109_101007.
Step 3: 1-Acylglycerol => Glycerol. 1-Acylglycerol + H2O <=> Glycerol + Fatty acid (R01351, EC 3.1.1.23). Catalysed by acylglycerol lipase: CI109_101698 (43586480).

[Triacylglycerol biosynthesis (module M00089, partly present)]
Step 1: sn-Glycerol 3-phosphate => 1-Acyl-sn-glycerol 3-phosphate. sn-Glycerol 3-phosphate + Acyl-CoA <=> 1-Acyl-sn-glycerol 3-phosphate + CoA (R00851, EC 2.3.1.15). Catalysed by glycerol-3-phosphate O-acyltransferase / dihydroxyacetone phosphate acyltransferase: CI109_104171 (43588216), CI109_102262 (43588882).
Step 2: 1-Acyl-sn-glycerol 3-phosphate => Phosphatidate. Phosphatidate + CoA <=> 1-Acyl-sn-glycerol 3-phosphate + Acyl-CoA (R02241, EC 2.3.1.51). Catalysed by lysophosphatidate acyltransferase: CI109_107337 (43590032).
Step 3: Phosphatidate => 1,2-Diacyl-sn-glycerol. Phosphatidate + H2O <=> 1,2-Diacyl-sn-glycerol + Orthophosphate (R02239, EC 3.1.3.4). Catalysed by diacylglycerol diphosphate phosphatase / phosphatidate phosphatase: CI109_105438 (43587459), CI109_105093 (43589605).
Step 4: 1,2-Diacyl-sn-glycerol => Triacylglycerol. Reaction R02251.

[Further reactions]
Glycerol => sn-Glycerol 3-phosphate. ATP + Glycerol <=> ADP + sn-Glycerol 3-phosphate (R00847, EC 2.7.1.30). Catalysed by glycerol kinase: CI109_102905 (43585395).
1,2-Diacyl-sn-glycerol => Triacylglycerol. Phospholipid + 1,2-Diacyl-sn-glycerol <=> Lysophospholipid + Triacylglycerol (R05333, EC 2.3.1.158). Catalysed by phospholipid:diacylglycerol acyltransferase: CI109_101519 (43586650).
Glycerone => Glycerone phosphate. ATP + Glycerone <=> ADP + Glycerone phosphate (R01011, EC 2.7.1.29). Catalysed by triose/dihydroxyacetone kinase / FAD-AMP lyase (cyclizing): CI109_105216 (43587358), CI109_102441 (43588538).
D-Glyceraldehyde <=> D-Glycerate. D-Glyceraldehyde + NAD+ + H2O <=> D-Glycerate + NADH + H+ (R01752, EC 1.2.1.3). Catalysed by aldehyde dehydrogenase (NAD+): CI109_105453 (43587474), CI109_102735 (43590239), CI109_105370 (43591624); aldehyde dehydrogenase family 7 member A1: CI109_105040 (43589659).
Glycerol <=> Glycerone. Glycerol + NADP+ <=> Glycerone + NADPH + H+ (R01039, EC 1.1.1.156). Catalysed by glycerol 2-dehydrogenase (NADP+): CI109_103017 (43585505).
Glycerol <=> D-Glyceraldehyde. Glycerol + NADP+ <=> D-Glyceraldehyde + NADPH + H+ (R01041, EC 1.1.1.2). Catalysed by alcohol dehydrogenase (NADP+): CI109_103096 (43585588), CI109_102552 (43591124), CI109_105930 (43591931).

[Modules complete in this genome]
Acylglycerol degradation (M00098)
